Transport, Inner Membrane in Catenovulum maritimum Q1
Subsystem of EMBL GEMs Catenovulum maritimum Q1, a genome-scale metabolic model of Catenovulum maritimum Q1. It holds 127 reactions and 36 genes.
The model file names no subsystems; reactions are grouped by the subsystem or pathway that their identifiers have in BiGG, VMH, KEGG or MetaCyc, so a group may be only a fragment of its pathway.

reaction | equation | compartment | EC | gene rule | PMID
(S)-Propane-1,2-diol facilitated transport (periplasm) | (S)-Propane-1,2-diol [periplasm] <=> (S)-Propane-1,2-diol [cytosol] | several | - | - | -
2-Acyl-sn-glycero-3-phosphatidate (n-C12:0) transporter via facilitated diffusion (periplasm) | 2-dodecanoyl-sn-glycerol 3-phosphate [periplasm] => 2-dodecanoyl-sn-glycerol 3-phosphate [cytosol] | several | - | - | -
2-Acyl-sn-glycero-3-phosphatidate (n-C14:0) transporter via facilitated diffusion (periplasm) | 2-tetradecanoyl-sn-glycerol 3-phosphate [periplasm] => 2-tetradecanoyl-sn-glycerol 3-phosphate [cytosol] | several | - | - | -
2-Acyl-sn-glycero-3-phosphatidate (n-C14:1) transporter via facilitated diffusion (periplasm) | 2-tetradec-7-enoyl-sn-glycerol 3-phosphate [periplasm] => 2-tetradec-7-enoyl-sn-glycerol 3-phosphate [cytosol] | several | - | - | -
2-Acyl-sn-glycero-3-phosphatidate (n-C16:0) transporter via facilitated diffusion (periplasm) | 2-hexadecanoyl-sn-glycerol 3-phosphate [periplasm] => 2-hexadecanoyl-sn-glycerol 3-phosphate [cytosol] | several | - | - | -
2-Acyl-sn-glycero-3-phosphatidate (n-C16:1) transporter via facilitated diffusion (periplasm) | 2-hexadec-9-enoyl-sn-glycerol 3-phosphate [periplasm] => 2-hexadec-9-enoyl-sn-glycerol 3-phosphate [cytosol] | several | - | - | -
2-Acyl-sn-glycero-3-phosphatidate (n-C18:0) transporter via facilitated diffusion (periplasm) | 2-octadecanoyl-sn-glycerol 3-phosphate [periplasm] => 2-octadecanoyl-sn-glycerol 3-phosphate [cytosol] | several | - | - | -
2-Acyl-sn-glycero-3-phosphatidate (n-C18:1) transporter via facilitated diffusion (periplasm) | 2-octadec-11-enoyl-sn-glycerol 3-phosphate [periplasm] => 2-octadec-11-enoyl-sn-glycerol 3-phosphate [cytosol] | several | - | - | -
2-Acyl-sn-glycero-3-phosphoethanolamine (n-C12:0) transporter via facilitated diffusion (periplasm) | 2-Acyl-sn-glycero-3-phosphoethanolamine (n-C12:0) [periplasm] => 2-Acyl-sn-glycero-3-phosphoethanolamine (n-C12:0) [cytosol] | several | - | - | -
2-Acyl-sn-glycero-3-phosphoethanolamine (n-C14:0) transporter via facilitated diffusion (periplasm) | 2-Acyl-sn-glycero-3-phosphoethanolamine (n-C14:0) [periplasm] => 2-Acyl-sn-glycero-3-phosphoethanolamine (n-C14:0) [cytosol] | several | - | - | -
2-Acyl-sn-glycero-3-phosphoethanolamine (n-C14:1) transporter via facilitated diffusion (periplasm) | 2-Acyl-sn-glycero-3-phosphoethanolamine (n-C14:1) [periplasm] => 2-Acyl-sn-glycero-3-phosphoethanolamine (n-C14:1) [cytosol] | several | - | - | -
2-Acyl-sn-glycero-3-phosphoethanolamine (n-C16:0) transporter via facilitated diffusion (periplasm) | 2-Acyl-sn-glycero-3-phosphoethanolamine (n-C16:0) [periplasm] => 2-Acyl-sn-glycero-3-phosphoethanolamine (n-C16:0) [cytosol] | several | - | - | -
2-Acyl-sn-glycero-3-phosphoethanolamine (n-C16:1) transporter via facilitated diffusion (periplasm) | 2-Acyl-sn-glycero-3-phosphoethanolamine (n-C16:1) [periplasm] => 2-Acyl-sn-glycero-3-phosphoethanolamine (n-C16:1) [cytosol] | several | - | - | -
2-Acyl-sn-glycero-3-phosphoethanolamine (n-C18:0) transporter via facilitated diffusion (periplasm) | 2-Acyl-sn-glycero-3-phosphoethanolamine (n-C18:0) [periplasm] => 2-Acyl-sn-glycero-3-phosphoethanolamine (n-C18:0) [cytosol] | several | - | - | -
2-Acyl-sn-glycero-3-phosphoethanolamine (n-C18:1) transporter via facilitated diffusion (periplasm) | 2-Acyl-sn-glycero-3-phosphoethanolamine (n-C18:1) [periplasm] => 2-Acyl-sn-glycero-3-phosphoethanolamine (n-C18:1) [cytosol] | several | - | - | -
2-Acyl-sn-glycero-3-phosphoglycerol (n-C12:0) transporter via facilitated diffusion (periplasm) | 2-Acyl-sn-glycero-3-phosphoglycerol (n-C12:0) [periplasm] => 2-Acyl-sn-glycero-3-phosphoglycerol (n-C12:0) [cytosol] | several | - | - | -
2-Acyl-sn-glycero-3-phosphoglycerol (n-C14:0) transporter via facilitated diffusion (periplasm) | 2-Acyl-sn-glycero-3-phosphoglycerol (n-C14:0) [periplasm] => 2-Acyl-sn-glycero-3-phosphoglycerol (n-C14:0) [cytosol] | several | - | - | -
2-Acyl-sn-glycero-3-phosphoglycerol (n-C14:1) transporter via facilitated diffusion (periplasm) | 2-Acyl-sn-glycero-3-phosphoglycerol (n-C14:1) [periplasm] => 2-Acyl-sn-glycero-3-phosphoglycerol (n-C14:1) [cytosol] | several | - | - | -
2-Acyl-sn-glycero-3-phosphoglycerol (n-C16:0) transporter via facilitated diffusion (periplasm) | 2-Acyl-sn-glycero-3-phosphoglycerol (n-C16:0) [periplasm] => 2-Acyl-sn-glycero-3-phosphoglycerol (n-C16:0) [cytosol] | several | - | - | -
2-Acyl-sn-glycero-3-phosphoglycerol (n-C16:1) transporter via facilitated diffusion (periplasm) | 2-Acyl-sn-glycero-3-phosphoglycerol (n-C16:1) [periplasm] => 2-Acyl-sn-glycero-3-phosphoglycerol (n-C16:1) [cytosol] | several | - | - | -
2-Acyl-sn-glycero-3-phosphoglycerol (n-C18:0) transporter via facilitated diffusion (periplasm) | 2-Acyl-sn-glycero-3-phosphoglycerol (n-C18:0) [periplasm] => 2-Acyl-sn-glycero-3-phosphoglycerol (n-C18:0) [cytosol] | several | - | - | -
2-Acyl-sn-glycero-3-phosphoglycerol (n-C18:1) transporter via facilitated diffusion (periplasm) | 2-Acyl-sn-glycero-3-phosphoglycerol (n-C18:1) [periplasm] => 2-Acyl-sn-glycero-3-phosphoglycerol (n-C18:1) [cytosol] | several | - | - | -
3-hydroxypropionate transport via proton symport (periplasm) | 3-Hydroxypropanoate [cytosol] + H+ [cytosol] => 3-Hydroxypropanoate [periplasm] + H+ [periplasm] | several | - | - | -
H+/Isovalerate symport (periplasm) | H+ [periplasm] + 3-Methylbutanoic acid [periplasm] => H+ [cytosol] + 3-Methylbutanoic acid [cytosol] | several | - | WP_048692781.1 | -
Na+/Isovalerate symport (periplasm) | Sodium [periplasm] + 3-Methylbutanoic acid [periplasm] => Sodium [cytosol] + 3-Methylbutanoic acid [cytosol] | several | - | WP_048692781.1 | -
4 hydroxyphenylacetate transport in via proton symport periplasm | H+ [periplasm] + 4-Hydroxyphenylacetate [periplasm] => H+ [cytosol] + 4-Hydroxyphenylacetate [cytosol] | several | - | WP_048693965.1 | -
5-Methylthio-D-ribose transport via proton symport (periplasm) | 5-Methylthio-D-ribose [cytosol] + H+ [cytosol] => 5-Methylthio-D-ribose [periplasm] + H+ [periplasm] | several | - | - | -
Acetaldehyde reversible transport (periplasm) | Acetaldehyde [periplasm] <=> Acetaldehyde [cytosol] | several | - | none (spontaneous) | -
Acetate reversible transport via proton symport (periplasm) | Acetate [periplasm] + H+ [periplasm] <=> Acetate [cytosol] + H+ [cytosol] | several | - | WP_048692781.1 | -
Na+/Acetate symport (periplasm) | Acetate [periplasm] + Sodium [periplasm] <=> Acetate [cytosol] + Sodium [cytosol] | several | - | WP_048692781.1 | -
L-alanine transport in via sodium symport (periplasm) | L-Alanine [periplasm] + Sodium [periplasm] => L-Alanine [cytosol] + Sodium [cytosol] | several | - | - | -
Arsenite transporter via sodium antiport (periplasm) | Arsenite [cytosol] + Sodium [periplasm] => Sodium [cytosol] + Arsenite [periplasm] | several | - | WP_048688310.1 | -
L-aspartate transport in via proton symport (periplasm) | L-Aspartate [periplasm] + H+ [periplasm] => L-Aspartate [cytosol] + H+ [cytosol] | several | - | WP_077066461.1 | -
Butanesulfonate transport via ABC system (periplasm) | ATP [cytosol] + H2O [cytosol] + Butanesulfonate [periplasm] => ADP [cytosol] + Butanesulfonate [cytosol] + H+ [cytosol] + Phosphate [cytosol] | several | - | - | -
Butyrate transport via proton symport, reversible (periplasm) | Butyrate (n-C4:0) [periplasm] + H+ [periplasm] <=> Butyrate (n-C4:0) [cytosol] + H+ [cytosol] | several | - | WP_048692781.1 | -
Butyrate transport via sodium symport (periplasm) | Butyrate (n-C4:0) [periplasm] + Sodium [periplasm] => Butyrate (n-C4:0) [cytosol] + Sodium [cytosol] | several | - | WP_048692781.1 | -
Lysine/Cadaverine antiporter (periplasm) | 1,5-Diaminopentane [cytosol] + H+ [periplasm] + L-Lysine [periplasm] => H+ [cytosol] + L-Lysine [cytosol] + 1,5-Diaminopentane [periplasm] | several | - | - | -
Chitobiose transport via PEP:Pyr PTS (periplasm) | Phosphoenolpyruvate [cytosol] + N,N'-diacetylchitobiose [periplasm] => Diacetylchitobiose-6-phosphate [cytosol] + Pyruvate [cytosol] | several | - | WP_048694107.1 | -
Pyruvate reversible transport via proton symport (periplasm) | H+ [periplasm] + Pyruvate [periplasm] <=> H+ [cytosol] + Pyruvate [cytosol] | several | - | WP_048692781.1 | -
CO2 transporter via diffusion (periplasm) | CO2 [periplasm] <=> CO2 [cytosol] | several | - | none (spontaneous) | -
Cyanate transport via proton symport (periplasm) | Cyanate [periplasm] + H+ [periplasm] => Cyanate [cytosol] + H+ [cytosol] | several | - | - | -
2-dehydro-3-deoxy-D-gluconate transport via proton symport, reversible (periplasm) | 2-Dehydro-3-deoxy-D-gluconate [periplasm] + H+ [periplasm] <=> 2-Dehydro-3-deoxy-D-gluconate [cytosol] + H+ [cytosol] | several | - | WP_048695308.1 | -
Dihydroxyacetone transport via facilitated diffusion (periplasm) | Dihydroxyacetone [periplasm] <=> Dihydroxyacetone [cytosol] | several | - | - | -
Ethanol reversible transport via diffusion (periplasm) | Ethanol [periplasm] <=> Ethanol [cytosol] | several | - | none (spontaneous) | -
Fatty-acid--CoA ligase (isobutanoate transport via vectoral Co-A coupling) | ATP [cytosol] + CoA [cytosol] + H+ [periplasm] + Isobutyrate [periplasm] => AMP [cytosol] + H+ [cytosol] + Diphosphate [cytosol] + Isobutyryl-CoA [cytosol] | several | - | WP_048689722.1 | -
Fatty-acid--CoA ligase (butanoate transport via vectoral Co-A coupling) | ATP [cytosol] + CoA [cytosol] + Butyrate (n-C4:0) [periplasm] + H+ [periplasm] => AMP [cytosol] + Butanoyl-CoA [cytosol] + H+ [cytosol] + Diphosphate [cytosol] | several | - | WP_048689722.1 | -
Fatty-acid--CoA ligase (isovalerate transport via vectoral Co-A coupling) | ATP [cytosol] + CoA [cytosol] + H+ [periplasm] + 3-Methylbutanoic acid [periplasm] => AMP [cytosol] + H+ [cytosol] + Diphosphate [cytosol] + Isovaleryl-CoA [cytosol] | several | - | WP_048689722.1 | -
Formaldehyde transport via diffusion (periplasm) | Formaldehyde [periplasm] <=> Formaldehyde [cytosol] | several | - | none (spontaneous) | -
Iron (II) transport via ABC system (GTP) (periplasm) | GTP [cytosol] + H2O [cytosol] + Fe2+ [periplasm] => Fe2+ [cytosol] + GDP [cytosol] + H+ [cytosol] + Phosphate [cytosol] | several | - | WP_048692563.1 | -
Iron (III) transport via ABC system (GTP) (periplasm) | GTP [cytosol] + H2O [cytosol] + Fe3+ [periplasm] => Fe3+ [cytosol] + GDP [cytosol] + H+ [cytosol] + Phosphate [cytosol] | several | - | WP_048692563.1 | -
Enterochelin transport (secretion) | Enterochelin [cytosol] + H+ [periplasm] => H+ [cytosol] + Enterochelin [periplasm] | several | - | - | -
Sn-glycerol-3-phosphoserine transport via ABC system (periplasm) | ATP [cytosol] + H2O [cytosol] + Glycerophosphoserine [periplasm] => ADP [cytosol] + Glycerophosphoserine [cytosol] + H+ [cytosol] + Phosphate [cytosol] | several | - | - | -
D-galactonate transport via proton symport (periplasm) | D-Galactonate [periplasm] + H+ [periplasm] => D-Galactonate [cytosol] + H+ [cytosol] | several | - | WP_048688601.1 | -
Galactitol transport via PEP:Pyr PTS (periplasm) | Phosphoenolpyruvate [cytosol] + Galactitol [periplasm] => Galactitol 1-phosphate [cytosol] + Pyruvate [cytosol] | several | - | - | -
D-galacturonate transport via proton symport, reversible (periplasm) | D-Galacturonate [periplasm] + H+ [periplasm] <=> D-Galacturonate [cytosol] + H+ [cytosol] | several | - | WP_048688283.1 | -
D-gluconate transport via proton symport, reversible (periplasm) | D-Gluconate [periplasm] + H+ [periplasm] <=> D-Gluconate [cytosol] + H+ [cytosol] | several | - | - | -
D-glucose transport in via proton symport (periplasm) | D-Glucose [periplasm] + H+ [periplasm] => D-Glucose [cytosol] + H+ [cytosol] | several | - | WP_048694292.1 | -
D-glucuronate transport via proton symport, reversible (periplasm) | D-Glucuronate [periplasm] + H+ [periplasm] <=> D-Glucuronate [cytosol] + H+ [cytosol] | several | - | WP_048688283.1 or WP_048695308.1 | -
L-glutamate transport via proton symport, reversible (periplasm) | L-Glutamate [periplasm] + H+ [periplasm] <=> L-Glutamate [cytosol] + H+ [cytosol] | several | - | WP_077066461.1 | -
Glycine betaine transport via proton symport (periplasm) | Glycine betaine [periplasm] + H+ [periplasm] => Glycine betaine [cytosol] + H+ [cytosol] | several | - | - | -
Sn-Glycerol 2-phosphate transport via ABC system (periplasm) | ATP [cytosol] + H2O [cytosol] + Glycerol 2-phosphate [periplasm] => ADP [cytosol] + Glycerol 2-phosphate [cytosol] + H+ [cytosol] + Phosphate [cytosol] | several | - | - | -
Glycerol transport via channel (periplasm) | Glycerol [cytosol] <=> Glycerol [periplasm] | several | - | none (spontaneous) | -
Glycine transport in via sodium symport (periplasm) | Glycine [periplasm] + Sodium [periplasm] => Glycine [cytosol] + Sodium [cytosol] | several | - | - | -
Bicarbonate transport (Na/HCO3 cotransport periplasme) | Sodium [periplasm] + Bicarbonate [periplasm] => Bicarbonate [cytosol] + Sodium [cytosol] | several | - | WP_048691132.1 or WP_048691871.1 | -
H2O transport via diffusion (periplasm) | H2O [periplasm] <=> H2O [cytosol] | several | - | none (spontaneous) | -
H2s transport (periplasm) | Hydrogen sulfide [cytosol] => Hydrogen sulfide [periplasm] | several | - | none (spontaneous) | -
Hydrogen transport diffusion (periplasm) | H2 [periplasm] <=> H2 [cytosol] | several | - | none (spontaneous) | -
3-hydroxycinnamic acid transport via proton symport, reversible (periplasm) | 3-hydroxycinnamic acid [periplasm] + H+ [periplasm] <=> 3-hydroxycinnamic acid [cytosol] + H+ [cytosol] | several | - | - | -
Na+/myo-inositol symporter (periplasm) | Myo-Inositol [periplasm] + Sodium [periplasm] => Myo-Inositol [cytosol] + Sodium [cytosol] | several | - | WP_048691495.1 | -
KDO(2)-lipid IV A transport via ABC system (periplasm) | ATP [cytosol] + H2O [cytosol] + KDO(2)-lipid IV(A) [cytosol] => ADP [cytosol] + H+ [cytosol] + Phosphate [cytosol] + KDO(2)-lipid IV(A) [periplasm] | several | - | WP_048692310.1 or WP_048695531.1 | -
Lactose transport via proton aniport (periplasm) | Lactose [cytosol] + H+ [periplasm] => H+ [cytosol] + Lactose [periplasm] | several | - | WP_048688968.1 or WP_048690136.1 | -
L-Lyxose transport via proton symport (periplasm) | H+ [periplasm] + L-Lyxose [periplasm] => H+ [cytosol] + L-Lyxose [cytosol] | several | - | WP_048692893.1 | -
Melibiose transport in via symport (periplasm) | H+ [periplasm] + Melibiose [periplasm] => H+ [cytosol] + Melibiose [cytosol] | several | - | WP_048694727.1 | -
Methanol reversible transport via diffusion (periplasm) | Methanol [periplasm] <=> Methanol [cytosol] | several | - | none (spontaneous) | -
Nicotinic acid transport via proton symport  periplasm | H+ [periplasm] + Nicotinate [periplasm] => H+ [cytosol] + Nicotinate [cytosol] | several | - | - | -
NMN permease (periplasm) | NMN [periplasm] => NMN [cytosol] | several | - | WP_048692700.1 | -
Oxalate:Formate antiporter (periplasm) | Formate [cytosol] + Oxalate [periplasm] <=> Oxalate [cytosol] + Formate [periplasm] | several | - | - | -
Phosphatidate transport via ABC system (n-C12:0, periplasm) | ATP [cytosol] + H2O [cytosol] + 1,2-didodecanoyl-sn-glycerol 3-phosphate [cytosol] => ADP [cytosol] + H+ [cytosol] + Phosphate [cytosol] + 1,2-didodecanoyl-sn-glycerol 3-phosphate [periplasm] | several | - | WP_048692310.1 or WP_048695531.1 | -
Phosphatidate transport via ABC system (n-C14:0, periplasm) | ATP [cytosol] + H2O [cytosol] + 1,2-ditetradecanoyl-sn-glycerol 3-phosphate [cytosol] => ADP [cytosol] + H+ [cytosol] + Phosphate [cytosol] + 1,2-ditetradecanoyl-sn-glycerol 3-phosphate [periplasm] | several | - | WP_048692310.1 or WP_048695531.1 | -
Phosphatidate transport via ABC system (n-C14:1, periplasm) | ATP [cytosol] + H2O [cytosol] + 1,2-ditetradec-7-enoyl-sn-glycerol 3-phosphate [cytosol] => ADP [cytosol] + H+ [cytosol] + Phosphate [cytosol] + 1,2-ditetradec-7-enoyl-sn-glycerol 3-phosphate [periplasm] | several | - | WP_048692310.1 or WP_048695531.1 | -
Phosphatidate transport via ABC system (n-C16:0, periplasm) | ATP [cytosol] + H2O [cytosol] + 1,2-dihexadecanoyl-sn-glycerol 3-phosphate [cytosol] => ADP [cytosol] + H+ [cytosol] + Phosphate [cytosol] + 1,2-dihexadecanoyl-sn-glycerol 3-phosphate [periplasm] | several | - | WP_048692310.1 or WP_048695531.1 | -
Phosphatidate transport via ABC system (n-C16:1, periplasm) | ATP [cytosol] + H2O [cytosol] + 1,2-dihexadec-9-enoyl-sn-glycerol 3-phosphate [cytosol] => ADP [cytosol] + H+ [cytosol] + Phosphate [cytosol] + 1,2-dihexadec-9-enoyl-sn-glycerol 3-phosphate [periplasm] | several | - | WP_048692310.1 or WP_048695531.1 | -
Phosphatidate transport via ABC system (n-C18:0, periplasm) | ATP [cytosol] + H2O [cytosol] + 1,2-dioctadecanoyl-sn-glycerol 3-phosphate [cytosol] => ADP [cytosol] + H+ [cytosol] + Phosphate [cytosol] + 1,2-dioctadecanoyl-sn-glycerol 3-phosphate [periplasm] | several | - | WP_048692310.1 or WP_048695531.1 | -
Phosphatidate transport via ABC system (n-C18:1, periplasm) | ATP [cytosol] + H2O [cytosol] + 1,2-dioctadec-11-enoyl-sn-glycerol 3-phosphate [cytosol] => ADP [cytosol] + H+ [cytosol] + Phosphate [cytosol] + 1,2-dioctadec-11-enoyl-sn-glycerol 3-phosphate [periplasm] | several | - | WP_048692310.1 or WP_048695531.1 | -
Phosphatidylethanolamine transport via ABC system (n-C12:0, periplasm) | ATP [cytosol] + H2O [cytosol] + Phosphatidylethanolamine (didodecanoyl, n-C12:0) [cytosol] => ADP [cytosol] + H+ [cytosol] + Phosphate [cytosol] + Phosphatidylethanolamine (didodecanoyl, n-C12:0) [periplasm] | several | - | WP_048692310.1 or WP_048695531.1 | -
Phosphatidylethanolamine transport via ABC system (n-C14:0, periplasm) | ATP [cytosol] + H2O [cytosol] + Phosphatidylethanolamine (ditetradecanoyl, n-C14:0) [cytosol] => ADP [cytosol] + H+ [cytosol] + Phosphate [cytosol] + Phosphatidylethanolamine (ditetradecanoyl, n-C14:0) [periplasm] | several | - | WP_048692310.1 or WP_048695531.1 | -
Phosphatidylethanolamine transport via ABC system (n-C14:1, periplasm) | ATP [cytosol] + H2O [cytosol] + Phosphatidylethanolamine (ditetradec-7-enoyl, n-C14:1) [cytosol] => ADP [cytosol] + H+ [cytosol] + Phosphate [cytosol] + Phosphatidylethanolamine (ditetradec-7-enoyl, n-C14:1) [periplasm] | several | - | WP_048692310.1 or WP_048695531.1 | -
Phosphatidylethanolamine transport via ABC system (n-C16:0, periplasm) | ATP [cytosol] + H2O [cytosol] + Phosphatidylethanolamine (dihexadecanoyl, n-C16:0) [cytosol] => ADP [cytosol] + H+ [cytosol] + Phosphate [cytosol] + Phosphatidylethanolamine (dihexadecanoyl, n-C16:0) [periplasm] | several | - | WP_048692310.1 or WP_048695531.1 | -
Phosphatidylethanolamine transport via ABC system (n-C16:1, periplasm) | ATP [cytosol] + H2O [cytosol] + Phosphatidylethanolamine (dihexadec-9enoyl, n-C16:1) [cytosol] => ADP [cytosol] + H+ [cytosol] + Phosphate [cytosol] + Phosphatidylethanolamine (dihexadec-9enoyl, n-C16:1) [periplasm] | several | - | WP_048692310.1 or WP_048695531.1 | -
Phosphatidylethanolamine transport via ABC system (n-C18:0, periplasm) | ATP [cytosol] + H2O [cytosol] + Phosphatidylethanolamine (dioctadecanoyl, n-C18:0) [cytosol] => ADP [cytosol] + H+ [cytosol] + Phosphate [cytosol] + Phosphatidylethanolamine (dioctadecanoyl, n-C18:0) [periplasm] | several | - | WP_048692310.1 or WP_048695531.1 | -
Phosphatidylethanolamine transport via ABC system (n-C18:1, periplasm) | ATP [cytosol] + H2O [cytosol] + Phosphatidylethanolamine (dioctadec-11-enoyl, n-C18:1) [cytosol] => ADP [cytosol] + H+ [cytosol] + Phosphate [cytosol] + Phosphatidylethanolamine (dioctadec-11-enoyl, n-C18:1) [periplasm] | several | - | WP_048692310.1 or WP_048695531.1 | -
Phosphatidylglycerol transport via ABC system (n-C12:0, periplasm) | ATP [cytosol] + H2O [cytosol] + Phosphatidylglycerol (didodecanoyl, n-C12:0) [cytosol] => ADP [cytosol] + H+ [cytosol] + Phosphate [cytosol] + Phosphatidylglycerol (didodecanoyl, n-C12:0) [periplasm] | several | - | WP_048692310.1 or WP_048695531.1 | -
Phosphatidylglycerol transport via ABC system (n-C14:0, periplasm) | ATP [cytosol] + H2O [cytosol] + Phosphatidylglycerol (ditetradecanoyl, n-C14:0) [cytosol] => ADP [cytosol] + H+ [cytosol] + Phosphate [cytosol] + Phosphatidylglycerol (ditetradecanoyl, n-C14:0) [periplasm] | several | - | WP_048692310.1 or WP_048695531.1 | -
Phosphatidylglycerol transport via ABC system (n-C14:1, periplasm) | ATP [cytosol] + H2O [cytosol] + Phosphatidylglycerol (ditetradec-7-enoyl, n-C14:1) [cytosol] => ADP [cytosol] + H+ [cytosol] + Phosphate [cytosol] + Phosphatidylglycerol (ditetradec-7-enoyl, n-C14:1) [periplasm] | several | - | WP_048692310.1 or WP_048695531.1 | -
Phosphatidylglycerol transport via ABC system (n-C16:0, periplasm) | ATP [cytosol] + H2O [cytosol] + Phosphatidylglycerol (dihexadecanoyl, n-C16:0) [cytosol] => ADP [cytosol] + H+ [cytosol] + Phosphate [cytosol] + Phosphatidylglycerol (dihexadecanoyl, n-C16:0) [periplasm] | several | - | WP_048692310.1 or WP_048695531.1 | -
Phosphatidylglycerol transport via ABC system (n-C16:1, periplasm) | ATP [cytosol] + H2O [cytosol] + Phosphatidylglycerol (dihexadec-9-enoyl, n-C16:1) [cytosol] => ADP [cytosol] + H+ [cytosol] + Phosphate [cytosol] + Phosphatidylglycerol (dihexadec-9-enoyl, n-C16:1) [periplasm] | several | - | WP_048692310.1 or WP_048695531.1 | -
Phosphatidylglycerol transport via ABC system (n-C18:0, periplasm) | ATP [cytosol] + H2O [cytosol] + Phosphatidylglycerol (dioctadecanoyl, n-C18:0) [cytosol] => ADP [cytosol] + H+ [cytosol] + Phosphate [cytosol] + Phosphatidylglycerol (dioctadecanoyl, n-C18:0) [periplasm] | several | - | WP_048692310.1 or WP_048695531.1 | -
Phosphatidylglycerol transport via ABC system (n-C18:1, periplasm) | ATP [cytosol] + H2O [cytosol] + Phosphatidylglycerol (dioctadec-11-enoyl, n-C18:1) [cytosol] => ADP [cytosol] + H+ [cytosol] + Phosphate [cytosol] + Phosphatidylglycerol (dioctadec-11-enoyl, n-C18:1) [periplasm] | several | - | WP_048692310.1 or WP_048695531.1 | -
Phosphatidylglycerophosphate transport via ABC system (n-C12:0, periplasm) | ATP [cytosol] + H2O [cytosol] + Phosphatidylglycerophosphate (didodecanoyl, n-C12:0) [cytosol] => ADP [cytosol] + H+ [cytosol] + Phosphate [cytosol] + Phosphatidylglycerophosphate (didodecanoyl, n-C12:0) [periplasm] | several | - | WP_048692310.1 or WP_048695531.1 | -
Phosphatidylglycerophosphate transport via ABC system (n-C14:0, periplasm) | ATP [cytosol] + H2O [cytosol] + Phosphatidylglycerophosphate (ditetradecanoyl, n-C14:0) [cytosol] => ADP [cytosol] + H+ [cytosol] + Phosphate [cytosol] + Phosphatidylglycerophosphate (ditetradecanoyl, n-C14:0) [periplasm] | several | - | WP_048692310.1 or WP_048695531.1 | -
Phosphatidylglycerophosphate transport via ABC system (n-C14:1, periplasm) | ATP [cytosol] + H2O [cytosol] + Phosphatidylglycerophosphate (ditetradec-7-enoyl, n-C14:1) [cytosol] => ADP [cytosol] + H+ [cytosol] + Phosphate [cytosol] + Phosphatidylglycerophosphate (ditetradec-7-enoyl, n-C14:1) [periplasm] | several | - | WP_048692310.1 or WP_048695531.1 | -
Phosphatidylglycerophosphate transport via ABC system (n-C16:0, periplasm) | ATP [cytosol] + H2O [cytosol] + Phosphatidylglycerophosphate (dihexadecanoyl, n-C16:0) [cytosol] => ADP [cytosol] + H+ [cytosol] + Phosphate [cytosol] + Phosphatidylglycerophosphate (dihexadecanoyl, n-C16:0) [periplasm] | several | - | WP_048692310.1 or WP_048695531.1 | -
Phosphatidylglycerophosphate transport via ABC system (n-C16:1, periplasm) | ATP [cytosol] + H2O [cytosol] + Phosphatidylglycerophosphate (dihexadec-9-enoyl, n-C16:1) [cytosol] => ADP [cytosol] + H+ [cytosol] + Phosphate [cytosol] + Phosphatidylglycerophosphate (dihexadec-9-enoyl, n-C16:1) [periplasm] | several | - | WP_048692310.1 or WP_048695531.1 | -
Phosphatidylglycerophosphate transport via ABC system (n-C18:0, periplasm) | ATP [cytosol] + H2O [cytosol] + Phosphatidylglycerophosphate (dioctadecanoyl, n-C18:0) [cytosol] => ADP [cytosol] + H+ [cytosol] + Phosphate [cytosol] + Phosphatidylglycerophosphate (dioctadecanoyl, n-C18:0) [periplasm] | several | - | WP_048692310.1 or WP_048695531.1 | -
Phosphatidylglycerophosphate transport via ABC system (n-C18:1, periplasm) | ATP [cytosol] + H2O [cytosol] + Phosphatidylglycerophosphate (dioctadec-11-enoyl, n-C18:1) [cytosol] => ADP [cytosol] + H+ [cytosol] + Phosphate [cytosol] + Phosphatidylglycerophosphate (dioctadec-11-enoyl, n-C18:1) [periplasm] | several | - | WP_048692310.1 or WP_048695531.1 | -
Propanal transport via channel (periplasm) | Propanal [cytosol] <=> Propanal [periplasm] | several | - | - | -
H+/Propionate symporter (periplasm) | H+ [periplasm] + Propionate (n-C3:0) [periplasm] => H+ [cytosol] + Propionate (n-C3:0) [cytosol] | several | - | WP_048692781.1 | -
Na+/Propionate symporter (periplasm) | Sodium [periplasm] + Propionate (n-C3:0) [periplasm] => Sodium [cytosol] + Propionate (n-C3:0) [cytosol] | several | - | WP_048692781.1 | -
3-phenylpropionate transport via proton symport, reversible (periplasm) | H+ [periplasm] + Phenylpropanoate [periplasm] <=> H+ [cytosol] + Phenylpropanoate [cytosol] | several | - | WP_048692291.1 | -
L-Prolinylglycine (Pro-Gly) transport via ABC system (periplasm) | ATP [cytosol] + H2O [cytosol] + L-Prolinylglycine [periplasm] => ADP [cytosol] + H+ [cytosol] + Phosphate [cytosol] + L-Prolinylglycine [cytosol] | several | - | - | -
Putrescine transport via ABC system (periplasm) | ATP [cytosol] + H2O [cytosol] + Putrescine [periplasm] => ADP [cytosol] + H+ [cytosol] + Phosphate [cytosol] + Putrescine [cytosol] | several | 3.6.3.31 | WP_048688325.1 | -
Pyruvate transport via sodium symport | Sodium [periplasm] + Pyruvate [periplasm] => Sodium [cytosol] + Pyruvate [cytosol] | several | - | WP_048692781.1 | -
L-rhamnose transport via proton symport (periplasm) | H+ [periplasm] + L-Rhamnose [periplasm] => H+ [cytosol] + L-Rhamnose [cytosol] | several | - | WP_048692893.1 | -
Salmochelin S4 transport via ABC system periplasm | ATP [cytosol] + H2O [cytosol] + Salmochelin-S4 [cytosol] => ADP [cytosol] + H+ [cytosol] + Phosphate [cytosol] + Salmochelin-S4 [periplasm] | several | - | - | -
Salmochelin SX facilitated transport periplasm | Salmochelin-SX [periplasm] <=> Salmochelin-SX [cytosol] | several | - | - | -
D-tartrate transport via proton symport (3 H) (periplasm) | 3 H+ [periplasm] + D-tartrate [periplasm] => 3 H+ [cytosol] + D-tartrate [cytosol] | several | - | - | -
Taurine transport via ABC system (periplasm) | ATP [cytosol] + H2O [cytosol] + Taurine [periplasm] => ADP [cytosol] + H+ [cytosol] + Phosphate [cytosol] + Taurine [cytosol] | several | 3.6.3.36 | - | -
Trehalose transport via PEP:Pyr PTS (periplasm) | Phosphoenolpyruvate [cytosol] + Trehalose [periplasm] => Pyruvate [cytosol] + Alpha,alpha'-Trehalose 6-phosphate [cytosol] | several | 2.7.1.69 | - | -
Xanthosine transport via proton symport (periplasm) | H+ [periplasm] + Xanthosine [periplasm] <=> H+ [cytosol] + Xanthosine [cytosol] | several | - | - | -
D-xylose transport in via proton symport (periplasm) | H+ [periplasm] + D-Xylose [periplasm] => H+ [cytosol] + D-Xylose [cytosol] | several | - | WP_048688263.1 or WP_048694650.1 or WP_078061803.1 | -
L-xylulose transport in via proton symport (periplasm) | H+ [periplasm] + L-Xylulose [periplasm] => H+ [cytosol] + L-Xylulose [cytosol] | several | - | (WP_048688823.1 and WP_048695708.1 and WP_048695777.1) or (WP_048688823.1 and WP_048695771.1 and WP_048695777.1) | -
Arsenate reversible transport via symport (periplasm) | H+ [periplasm] + Arsenate [periplasm] <=> Arsenate [cytosol] + H+ [cytosol] | several | - | - | -
Arsenate transporter via sodium antiport (periplasm) | Arsenate [cytosol] + Sodium [periplasm] => Sodium [cytosol] + Arsenate [periplasm] | several | - | WP_048688310.1 | -
D-arabinose transport via proton symport (periplasm) | H+ [periplasm] + D Arabinose [periplasm] => H+ [cytosol] + D Arabinose [cytosol] | several | - | WP_048690128.1 | -
D-arabinose transport via proton antiport (periplasm) | H+ [periplasm] + D Arabinose [cytosol] => H+ [cytosol] + D Arabinose [periplasm] | several | - | WP_048691837.1 or WP_048695721.1 | -
Indole transport via proton symport, irreversible (periplasm) | H+ [cytosol] + Indole [cytosol] => H+ [periplasm] + Indole [periplasm] | several | - | WP_048691479.1 or (WP_048691479.1 and WP_048691481.1) or (WP_048691481.1 and WP_077066528.1) | -
Indole transport via proton symport, reversible (periplasm) | H+ [periplasm] + Indole [periplasm] <=> H+ [cytosol] + Indole [cytosol] | several | - | - | -

Genes: WP_048692781.1, WP_048693965.1, WP_048688310.1, WP_077066461.1, WP_048694107.1, WP_048690128.1, WP_048691837.1, WP_048695721.1, WP_048695308.1, WP_048689722.1, WP_048692563.1, WP_048688601.1, WP_048688283.1, WP_048694292.1, WP_048691132.1, WP_048691871.1, WP_048691479.1, WP_048691481.1, WP_077066528.1, WP_048691495.1, WP_048692310.1, WP_048695531.1, WP_048688968.1, WP_048690136.1, WP_048692893.1, WP_048694727.1, WP_048692700.1, WP_048692291.1, WP_048688325.1, WP_048688263.1, WP_048694650.1, WP_078061803.1, WP_048688823.1, WP_048695708.1, WP_048695777.1, WP_048695771.1